Propanoyl-CoA degradation in Methylocella silvestris BL2

Class: Metabolic intermediate metabolism. Proteins placed by automatic annotation (unreviewed entries).

Sub-pathway: succinyl-CoA from propanoyl-CoA
Step 1 of 3: propionyl-CoA carboxylase (EC 6.4.1.3). Genes: Msil_3786 (B8EJH6)
  propanoyl-CoA + hydrogencarbonate + ATP = (S)-methylmalonyl-CoA + ADP + phosphate + H(+) [RHEA:23720]
